A KEGG organism pathway
Organism: Brachyspira hampsonii (Prokaryotes > Bacteria > Spirochaetota > Brachyspira)
Derived from the reference map by orthology, which does not show that the pathway is active here.

[Interactions and regulation (reference wiring, genes placed by orthology)]
- BHAMNSH16_09530 [ptsI]/BHAMNSH16_11495 [ptsI] activates BHAMNSH16_00615 [ptsH]/BHAMNSH16_09535 [ptsH]/BHAMNSH16_10940 [ptsH] by phosphorylation.
- BHAMNSH16_00615 [ptsH]/BHAMNSH16_09535 [ptsH]/BHAMNSH16_10940 [ptsH] activates BHAMNSH16_01150 [crr], BHAMNSH16_01145 [nagE], BHAMNSH16_12460 [scrA], BHAMNSH16_07685 [bglF], the complex of BHAMNSH16_10920 [celB]/BHAMNSH16_10925 [celB] + BHAMNSH16_10930 [celA] + BHAMNSH16_10910 [celC], BHAMNSH16_09770 [cmtB], the complex of BHAMNSH16_08400 [manZ] + BHAMNSH16_08405 [manY] + BHAMNSH16_08085 [manXa]/BHAMNSH16_08390 [manXa], the complex of BHAMNSH16_09765 [ulaC] + BHAMNSH16_01015 [ulaB] and BHAMNSH16_05080 [ptsG] by phosphorylation.
- BHAMNSH16_01150 [crr] is linked to D-Glucose 6-phosphate (relation type not given).
- The complex of BHAMNSH16_08400 [manZ] + BHAMNSH16_08405 [manY] + BHAMNSH16_08085 [manXa]/BHAMNSH16_08390 [manXa] is linked to D-Mannose 6-phosphate (relation type not given).
- BHAMNSH16_05080 [ptsG] is linked to D-Glucose 6-phosphate (relation type not given).
- BHAMNSH16_01145 [nagE] is linked to N-Acetyl-D-glucosamine 6-phosphate (relation type not given).
- BHAMNSH16_01150 [crr] is linked to Maltose 6'-phosphate/D-Glucose 6-phosphate (relation type not given).
- BHAMNSH16_07685 [bglF] is linked to Arbutin 6-phosphate/Salicin 6-phosphate (relation type not given).
- BHAMNSH16_12460 [scrA] is linked to Sucrose 6-phosphate (relation type not given).
- BHAMNSH16_01150 [crr] is linked to Arbutin 6-phosphate/Salicin 6-phosphate/6-Phospho-beta-D-glucosyl-(1,4)-D-glucose (relation type not given).
- BHAMNSH16_01150 [crr] is linked to N-Acetylmuramic acid 6-phosphate (relation type not given).
- BHAMNSH16_01150 [crr] is linked to alpha,alpha'-Trehalose 6-phosphate (relation type not given).
- BHAMNSH16_09770 [cmtB] is linked to D-Mannitol 1-phosphate (relation type not given).
- The complex of BHAMNSH16_09765 [ulaC] + BHAMNSH16_01015 [ulaB] is linked to L-Ascorbate 6-phosphate (relation type not given).
- The complex of BHAMNSH16_10920 [celB]/BHAMNSH16_10925 [celB] + BHAMNSH16_10930 [celA] + BHAMNSH16_10910 [celC] is linked to N,N'-Diacetylchitobiose 6'-phosphate/6-Phospho-beta-D-glucosyl-(1,4)-D-glucose (relation type not given).
- BHAMNSH16_00615 [ptsH]/BHAMNSH16_09535 [ptsH]/BHAMNSH16_10940 [ptsH] activates BHAMNSH16_02975 [fruA]/BHAMNSH16_07165 [fruB] by phosphorylation.
- D-Glucose is linked to BHAMNSH16_01150 [crr] (relation type not given).
- D-Mannose is linked to the complex of BHAMNSH16_08400 [manZ] + BHAMNSH16_08405 [manY] + BHAMNSH16_08085 [manXa]/BHAMNSH16_08390 [manXa] (relation type not given).
- BHAMNSH16_02970 [fruK]/BHAMNSH16_05810 [fruK] is linked to beta-D-Fructose 1,6-bisphosphate (relation type not given).
- N-Acetyl-D-glucosamine is linked to BHAMNSH16_01145 [nagE] (relation type not given).
- Maltose/D-Glucose is linked to BHAMNSH16_01150 [crr] (relation type not given).
- D-Glucose/D-Glucoside is linked to BHAMNSH16_05080 [ptsG] (relation type not given).
- Sucrose is linked to BHAMNSH16_12460 [scrA] (relation type not given).
- Arbutin/Salicin is linked to BHAMNSH16_07685 [bglF] (relation type not given).
- Arbutin/Salicin/Cellobiose is linked to BHAMNSH16_01150 [crr] (relation type not given).
- Nitrogen is linked to BHAMNSH16_04025 [ptsN]/BHAMNSH16_12590 [ptsN] (relation type not given).
- alpha,alpha-Trehalose is linked to BHAMNSH16_01150 [crr] (relation type not given).
- N-Acetylmuramate is linked to BHAMNSH16_01150 [crr] (relation type not given).
- Mannitol is linked to BHAMNSH16_09770 [cmtB] (relation type not given).
- Ascorbate is linked to the complex of BHAMNSH16_09765 [ulaC] + BHAMNSH16_01015 [ulaB] (relation type not given).
- Cellobiose/Chitobiose is linked to the complex of BHAMNSH16_10920 [celB]/BHAMNSH16_10925 [celB] + BHAMNSH16_10930 [celA] + BHAMNSH16_10910 [celC] (relation type not given).

[Genes]
- BHAMNSH16_09530: phosphoenolpyruvate--protein phosphotransferase [K08483; EC 2.7.3.9]
- BHAMNSH16_11495: phosphoenolpyruvate--protein phosphotransferase [K08483; EC 2.7.3.9]
- BHAMNSH16_00615: phosphocarrier protein HPr [K02784]
- BHAMNSH16_09535: HPr family phosphocarrier protein [K02784]
- BHAMNSH16_10940: PTS sugar transporter subunit IIBC [K02784]
- BHAMNSH16_05080: PTS glucose transporter subunit IIA [K20118; EC 2.7.1.199]
- BHAMNSH16_01150: PTS sugar transporter subunit IIA [K02777; EC 2.7.1.-]
- BHAMNSH16_01145: PTS glucose transporter subunit IIBC [K02804; EC 2.7.1.193]
- BHAMNSH16_12460: PTS sugar transporter subunit IIA [K02810; EC 2.7.1.211]
- BHAMNSH16_07685: PTS beta-glucoside transporter subunit EIIBCA [K02757; EC 2.7.1.-]
- BHAMNSH16_03730: PTS alpha-glucoside transporter subunit IIBC [K02750; EC 2.7.1.208, 2.7.1.-]
- BHAMNSH16_09770: PTS sugar transporter subunit IIA [K02798; EC 2.7.1.197]
- BHAMNSH16_10910: PTS lactose/cellobiose transporter subunit IIA [K02759; EC 2.7.1.196, 2.7.1.205]
- BHAMNSH16_10930: PTS sugar transporter subunit IIB [K02760; EC 2.7.1.196, 2.7.1.205]
- BHAMNSH16_10920: PTS system, cellobiose-specific IIC component [K02761]
- BHAMNSH16_10925: PTS chitobiose transporter subunit IIC [K02761]
- BHAMNSH16_08085: PTS sugar transporter subunit IIA [K02793; EC 2.7.1.191]
- BHAMNSH16_08390: hypothetical protein [K02793; EC 2.7.1.191]
- BHAMNSH16_08405: PTS sorbose transporter subunit IIC [K02795]
- BHAMNSH16_08400: hypothetical protein [K02796]
- BHAMNSH16_09765: PTS sugar transporter subunit IIA [K02821; EC 2.7.1.194]
- BHAMNSH16_01015: PTS ascorbate transporter subunit IIB [K02822; EC 2.7.1.194]
- BHAMNSH16_02975: PTS fructose transporter subunit IIA [K02770; EC 2.7.1.202]
- BHAMNSH16_07165: PTS sugar transporter subunit IIA [K02768; EC 2.7.1.202]
- BHAMNSH16_02970: 1-phosphofructokinase [K00882; EC 2.7.1.56]
- BHAMNSH16_05810: 1-phosphofructokinase [K00882; EC 2.7.1.56]
- BHAMNSH16_04025: PTS fructose transporter subunit IIA [K02806; EC 2.7.1.-]
- BHAMNSH16_12590: PTS fructose transporter subunit IIA [K02806; EC 2.7.1.-]

The pathway described above: Phosphotransferase system (PTS) - Brachyspira hampsonii
KEGG pathway bhp02060
Class: Environmental Information Processing > Membrane transport
